Organism: Schrenkiella parvula
Source: MapMan bin assignment (PLAZA 5.0)

Genes assigned to this bin (24):
Sp1g18500, Sp2g10570, Sp2g18930, Sp2g18940, Sp2g27420, Sp3g08370, Sp3g22840, Sp3g22850, Sp3g22860, Sp4g25670, Sp5g02850, Sp5g06960, Sp5g08380, Sp5g10230, Sp5g28830, Sp6g30610, Sp7g04900, Sp7g04930, Sp7g18330, Sp7g23360, Sp7g24510, Sp7g36180, SpUn0005_0170, SpUn0080_0030

MapMan bin: Protein modification > protein folding > protein folding catalyst (FKBP)
Identifier: 18.13.2
Parent bin: Protein modification > protein folding
